Pathway: Aminoacyl-tRNA biosynthesis - Candidatus Nitrosymbiomonas proteolyticus
KEGG pathway npy00970
Organism: Candidatus Nitrosymbiomonas proteolyticus (Prokaryotes > Bacteria > Armatimonadota > Nitrosymbiomonas)
Genes are placed on KEGG's reference pathway by orthology. The organism may not use every step.
Class: Genetic Information Processing > Translation

## Reactions
* L-Tyrosine => L-Tyrosyl-tRNA(Tyr). ATP + L-Tyrosine + tRNA(Tyr) <=> AMP + Diphosphate + L-Tyrosyl-tRNA(Tyr) (R02918, EC 6.1.1.1). Catalysed by tyrosyl-tRNA synthetase: NPRO_09630.
* L-Alanine => L-Alanyl-tRNA. ATP + L-Alanine + tRNA(Ala) <=> AMP + Diphosphate + L-Alanyl-tRNA (R03038, EC 6.1.1.7). Catalysed by alanyl-tRNA synthetase: NPRO_06390.
* L-Arginine => L-Arginyl-tRNA(Arg). ATP + L-Arginine + tRNA(Arg) <=> AMP + Diphosphate + L-Arginyl-tRNA(Arg) (R03646, EC 6.1.1.19). Catalysed by arginyl-tRNA synthetase: NPRO_02810.
* L-Asparagine => L-Asparaginyl-tRNA(Asn). ATP + L-Asparagine + tRNA(Asn) <=> AMP + Diphosphate + L-Asparaginyl-tRNA(Asn) (R03648, EC 6.1.1.22). Catalysed by asparaginyl-tRNA synthetase: NPRO_06980.
* L-Asparaginyl-tRNA(Asn) => L-Aspartyl-tRNA(Asn). L-Asparaginyl-tRNA(Asn) + L-Glutamate + Orthophosphate + ADP <=> L-Aspartyl-tRNA(Asn) + L-Glutamine + ATP + H2O (R04212, EC 6.3.5.6). Catalysed by aspartyl-tRNA(Asn)/glutamyl-tRNA(Gln) amidotransferase subunit A: NPRO_11090; aspartyl-tRNA(Asn)/glutamyl-tRNA(Gln) amidotransferase subunit B: NPRO_12060; aspartyl-tRNA(Asn)/glutamyl-tRNA(Gln) amidotransferase subunit C: NPRO_11100.
* L-Cysteine => L-Cysteinyl-tRNA(Cys). ATP + L-Cysteine + tRNA(Cys) <=> AMP + Diphosphate + L-Cysteinyl-tRNA(Cys) (R03650, EC 6.1.1.16). Catalysed by cysteinyl-tRNA synthetase: NPRO_06720.
* Glutaminyl-tRNA => L-Glutamyl-tRNA(Gln). Glutaminyl-tRNA + L-Glutamate + Orthophosphate + ADP <=> L-Glutamyl-tRNA(Gln) + L-Glutamine + ATP + H2O (R03905, EC 6.3.5.7). Catalysed by aspartyl-tRNA(Asn)/glutamyl-tRNA(Gln) amidotransferase subunit A: NPRO_11090; aspartyl-tRNA(Asn)/glutamyl-tRNA(Gln) amidotransferase subunit B: NPRO_12060; aspartyl-tRNA(Asn)/glutamyl-tRNA(Gln) amidotransferase subunit C: NPRO_11100.
* Glycine => Glycyl-tRNA(Gly). ATP + Glycine + tRNA(Gly) <=> AMP + Diphosphate + Glycyl-tRNA(Gly) (R03654, EC 6.1.1.14). Catalysed by glycyl-tRNA synthetase alpha chain: NPRO_12540; glycyl-tRNA synthetase beta chain: NPRO_10820.
* L-Histidine => L-Histidyl-tRNA(His). ATP + L-Histidine + tRNA(His) <=> AMP + Diphosphate + L-Histidyl-tRNA(His) (R03655, EC 6.1.1.21). Catalysed by histidyl-tRNA synthetase: NPRO_22230.
* L-Isoleucine => L-Isoleucyl-tRNA(Ile). ATP + L-Isoleucine + tRNA(Ile) <=> AMP + Diphosphate + L-Isoleucyl-tRNA(Ile) (R03656, EC 6.1.1.5). Catalysed by isoleucyl-tRNA synthetase: NPRO_09140.
* L-Leucine => L-Leucyl-tRNA. ATP + L-Leucine + tRNA(Leu) <=> AMP + Diphosphate + L-Leucyl-tRNA (R03657, EC 6.1.1.4). Catalysed by leucyl-tRNA synthetase: NPRO_17480.
* L-Lysine => L-Lysyl-tRNA. ATP + L-Lysine + tRNA(Lys) <=> AMP + Diphosphate + L-Lysyl-tRNA (R03658, EC 6.1.1.6). Catalysed by lysyl-tRNA synthetase, class II: NPRO_16830.
* L-Methionine => L-Methionyl-tRNA. ATP + L-Methionine + tRNA(Met) <=> AMP + Diphosphate + L-Methionyl-tRNA (R03659, EC 6.1.1.10). Catalysed by methionyl-tRNA synthetase: NPRO_06140.
* L-Methionyl-tRNA + 10-Formyltetrahydrofolate <=> Tetrahydrofolate + N-Formylmethionyl-tRNA (R03940, EC 2.1.2.9). Catalysed by methionyl-tRNA formyltransferase: NPRO_10580.
* L-Phenylalanine => L-Phenylalanyl-tRNA(Phe). ATP + L-Phenylalanine + tRNA(Phe) <=> AMP + Diphosphate + L-Phenylalanyl-tRNA(Phe) (R03660, EC 6.1.1.20). Catalysed by phenylalanyl-tRNA synthetase alpha chain: NPRO_16540; phenylalanyl-tRNA synthetase beta chain: NPRO_17840.
* L-Proline => L-Prolyl-tRNA(Pro). ATP + L-Proline + tRNA(Pro) <=> AMP + Diphosphate + L-Prolyl-tRNA(Pro) (R03661, EC 6.1.1.15). Catalysed by prolyl-tRNA synthetase: NPRO_04730.
* L-Serine => L-Seryl-tRNA(Ser). ATP + L-Serine + tRNA(Ser) <=> AMP + Diphosphate + L-Seryl-tRNA(Ser) (R03662, EC 6.1.1.11). Catalysed by seryl-tRNA synthetase: NPRO_05710.
* L-Threonine => L-Threonyl-tRNA(Thr). ATP + L-Threonine + tRNA(Thr) <=> AMP + Diphosphate + L-Threonyl-tRNA(Thr) (R03663, EC 6.1.1.3). Catalysed by threonyl-tRNA synthetase: NPRO_06800.
* L-Tryptophan => L-Tryptophanyl-tRNA(Trp). ATP + L-Tryptophan + tRNA(Trp) <=> AMP + Diphosphate + L-Tryptophanyl-tRNA(Trp) (R03664, EC 6.1.1.2). Catalysed by tryptophanyl-tRNA synthetase: NPRO_00420.
* L-Valine => L-Valyl-tRNA(Val). ATP + L-Valine + tRNA(Val) <=> AMP + Diphosphate + L-Valyl-tRNA(Val) (R03665, EC 6.1.1.9). Catalysed by valyl-tRNA synthetase: NPRO_06520.
* L-Aspartate => L-Aspartyl-tRNA(Asp). tRNA(Asp) + L-Aspartate + ATP <=> L-Aspartyl-tRNA(Asp) + Diphosphate + AMP (R05577, EC 6.1.1.12). Catalysed by aspartyl-tRNA synthetase: NPRO_23420.
* L-Serine => L-Seryl-tRNA(Sec). ATP + L-Serine + tRNA(Sec) <=> AMP + Diphosphate + L-Seryl-tRNA(Sec) (R08218, EC 6.1.1.11). Catalysed by seryl-tRNA synthetase: NPRO_05710.
* L-Seryl-tRNA(Sec) => L-Selenocysteinyl-tRNA(Sec). L-Seryl-tRNA(Sec) + Selenophosphoric acid <=> L-Selenocysteinyl-tRNA(Sec) + Orthophosphate (R08219, EC 2.9.1.1). Catalysed by L-seryl-tRNA(Ser) seleniumtransferase: NPRO_21650.

## Other genes on the map
* NPRO_t00020: tRNA-Ala [K14218]
* NPRO_t00270: tRNA-Asn [K14220]
* NPRO_t00340: tRNA-Asp [K14221]
* NPRO_t00070: tRNA-Gly [K14225]
* NPRO_t00370: tRNA-Gly [K14225]
* NPRO_t00080: tRNA-Gly [K14225]
* NPRO_t00010: tRNA-Ile [K14227]
* NPRO_t00310: tRNA-Lys [K14229]
* NPRO_t00120: tRNA-Lys [K14229]
* NPRO_t00030: tRNA-Met [K14230]
* NPRO_t00240: tRNA-Pro [K14232]
* NPRO_t00400: tRNA-Pro [K14232]
* NPRO_t00090: tRNA-Ser [K14233]
* NPRO_t00290: tRNA-Thr [K14234]
* NPRO_t00350: tRNA-Trp [K14235]
* NPRO_t00060: tRNA-Val [K14237]
* NPRO_t00390: tRNA-Val [K14237]
* NPRO_t00280: tRNA-Val [K14237]
* NPRO_t00150: tRNA-Sec [K14238]
